Spermidine biosynthesis in Desulfofundulus australicus DSM 11792

Class: Amine and polyamine biosynthesis. Proteins placed by automatic annotation (unreviewed entries).

Sub-pathway: spermidine from putrescine
Step 1 of 1: spermidine synthase (EC 2.5.1.16). Genes: speE (SAMN02745218_02895, A0A1M5DRA0)
  S-adenosyl 3-(methylsulfanyl)propylamine + putrescine = S-methyl-5'-thioadenosine + spermidine + H(+) [RHEA:12721]
